Arginine biosynthesis - Pyrobaculum sp. WP30
KEGG pathway pyw00220
Organism: Pyrobaculum sp. WP30 (Prokaryotes > Archaea > Thermoproteota > Pyrobaculum)
The steps and any description are KEGG's general ones. This genome's genes are matched to them by orthology.
Class: Metabolism > Amino acid metabolism

## Ornithine biosynthesis, mediated by LysW, glutamate => ornithine (module M00763, complete in this genome)
Step 1: L-Glutamate => LysW-L-glutamate. L-Glutamate + alpha-Aminoadipate carrier protein LysW + ATP <=> LysW-L-glutamate + ADP + Orthophosphate (R10929, EC 6.3.2.60). Catalysed by glutamate---[amino group carrier protein] ligase: PYWP30_00148.
Step 2: LysW-L-glutamate => LysW-L-glutamyl 5-phosphate. LysW-L-glutamate + ATP <=> LysW-L-glutamyl 5-phosphate + ADP (R10930, EC 2.7.2.19). Catalysed by [amino group carrier protein]-L-2-aminoadipate/L-glutamate 6-kinase: PYWP30_01975.
Step 3: LysW-L-glutamyl 5-phosphate => LysW-L-glutamate 5-semialdehyde. LysW-L-glutamyl 5-phosphate + NADPH + H+ <=> LysW-L-glutamate 5-semialdehyde + NADP+ + Orthophosphate (R10931, EC 1.2.1.106). Catalysed by [amino group carrier protein]-6-phospho-L-2-aminoadipate/5-phospho-L-glutamate reductase: PYWP30_01976.
Step 4: LysW-L-glutamate 5-semialdehyde => LysW-L-ornithine. LysW-L-glutamate 5-semialdehyde + L-Glutamate <=> LysW-L-ornithine + 2-Oxoglutarate (R10932, EC 2.6.1.-). Catalysed by [amino-group carrier protein]-gamma-(L-lysyl/L-ornithyl)-L-glutamate aminotransferase: PYWP30_01222.
Step 5: LysW-L-ornithine => L-Ornithine. LysW-L-ornithine + H2O <=> L-Ornithine + alpha-Aminoadipate carrier protein LysW (R10933, EC 3.5.1.132). Catalysed by [amino group carrier protein]-lysine/ornithine hydrolase: PYWP30_02010.

## Arginine biosynthesis, ornithine => arginine (module M00844, complete in this genome)
Step 1: Carbamoyl phosphate + L-Ornithine => L-Citrulline. Carbamoyl phosphate + L-Ornithine <=> Orthophosphate + L-Citrulline (R01398, EC 2.1.3.3). Catalysed by ornithine carbamoyltransferase: PYWP30_00911.
Step 2: L-Citrulline + L-Aspartate => N-(L-Arginino)succinate. ATP + L-Citrulline + L-Aspartate <=> AMP + Diphosphate + N-(L-Arginino)succinate (R01954, EC 6.3.4.5). Catalysed by argininosuccinate synthase: PYWP30_01973.
Step 3: N-(L-Arginino)succinate => L-Arginine + Fumarate. N-(L-Arginino)succinate <=> Fumarate + L-Arginine (R01086, EC 4.3.2.1). Catalysed by argininosuccinate lyase: PYWP30_01971.

## Ornithine-ammonia cycle (module M00978, partly present)
Step 1: Ammonia => L-Glutamine. ATP + L-Glutamate + Ammonia <=> ADP + Orthophosphate + L-Glutamine (R00253, EC 6.3.1.2). Catalysed by glutamine synthetase: PYWP30_00919.
Step 2: L-Glutamine => Carbamoyl phosphate. 2 ATP + L-Glutamine + HCO3- + H2O <=> 2 ADP + Orthophosphate + L-Glutamate + Carbamoyl phosphate (R00575, EC 6.3.5.5). Catalysed by carbamoyl-phosphate synthase large subunit: PYWP30_00147; carbamoyl-phosphate synthase small subunit: PYWP30_00146.
Step 3: Carbamoyl phosphate => L-Citrulline. Reaction R01398 (PYWP30_00911), as in step 1 of module M00844.
Step 4: L-Citrulline => N-(L-Arginino)succinate. Reaction R01954 (PYWP30_01973), as in step 2 of module M00844.
Step 5: N-(L-Arginino)succinate => L-Arginine. Reaction R01086 (PYWP30_01971), as in step 3 of module M00844.
Step 6: L-Arginine => CO2 + Ammonia. Reaction R13308. No gene is listed for this step.

## Further reactions
L-Glutamate <=> Ammonia. L-Glutamate + NAD+ + H2O <=> 2-Oxoglutarate + Ammonia + NADH + H+ (R00243, EC 1.4.1.2, 1.4.1.3). Catalysed by glutamate dehydrogenase: PYWP30_01380; glutamate dehydrogenase (NAD(P)+): PYWP30_00917.
Ammonia <=> Carbamoyl phosphate. ATP + Ammonia + HCO3- <=> ADP + Carbamoyl phosphate + H2O (R00150, EC 2.7.2.2). Catalysed by carbamate kinase: PYWP30_00682.
L-Glutamate <=> Ammonia. L-Glutamate + NADP+ + H2O <=> 2-Oxoglutarate + Ammonia + NADPH + H+ (R00248, EC 1.4.1.3). Catalysed by glutamate dehydrogenase (NAD(P)+): PYWP30_00917.
L-Glutamine => Ammonia. L-Glutamine + H2O <=> L-Glutamate + Ammonia (R00256, EC 3.5.1.2, 6.3.5.5). Catalysed by carbamoyl-phosphate synthase large subunit: PYWP30_00147; carbamoyl-phosphate synthase small subunit: PYWP30_00146; phosphoribosylformylglycinamidine synthase subunit PurQ / glutaminase: PYWP30_02143.
2-Oxoglutarate => L-Glutamate. L-Aspartate + 2-Oxoglutarate <=> Oxaloacetate + L-Glutamate (R00355, EC 2.6.1.1). Catalysed by aspartate aminotransferase: PYWP30_00887, PYWP30_01495.

## Other genes on the map
PYWP30_01974: hypothetical protein [K05826]

## Modules complete in this genome
Ornithine biosynthesis, mediated by LysW, glutamate => ornithine (M00763)
Arginine biosynthesis, ornithine => arginine (M00844)
